Purine biosynthesis in Cloacibacillus porcorum CL-84 T

Genome GCF_001701045.1 (Synergistota); 15 of 20 orthologous groups present.

- PurF, Glutamine phosphoribosylpyrophosphate amidotransferase (COG0034; EC 2.4.2.14): BED41_RS07270 (WP_066744453.1, 450 aa), BED41_RS07280 (WP_066744455.1, 457 aa)
  5-phospho-beta-D-ribosylamine + L-glutamate + diphosphate = 5-phospho-alpha-D-ribose 1-diphosphate + L-glutamine + H2O
- PurD, Phosphoribosylamine-glycine ligase (COG0151; EC 6.3.4.13): BED41_RS07250 (WP_066744447.1, 423 aa)
  5-phospho-beta-D-ribosylamine + glycine + ATP = N(1)-(5-phospho-beta-D-ribosyl)glycinamide + ADP + phosphate + H(+)
- PurN, Folate-dependent phosphoribosylglycinamide formyltransferase (COG0299; EC 2.1.2.2): BED41_RS07260 (WP_066744450.1, 207 aa)
  N(1)-(5-phospho-beta-D-ribosyl)glycinamide + (6R)-10-formyltetrahydrofolate = N(2)-formyl-N(1)-(5-phospho-beta-D-ribosyl)glycinamide + (6S)-5,6,7,8-tetrahydrofolate + H(+)
- PurL1, Phosphoribosylformylglycinamidine (FGAM) synthase, synthetase domain (COG0046; EC 6.3.5.3): BED41_RS07285 (WP_066744457.1, 716 aa)
  N(2)-formyl-N(1)-(5-phospho-beta-D-ribosyl)glycinamide + L-glutamine + ATP + H2O = 2-formamido-N(1)-(5-O-phospho-beta-D-ribosyl)acetamidine + L-glutamate + ADP + phosphate + H(+)
- PurL2, Phosphoribosylformylglycinamidine (FGAM) synthase, glutamine amidotransferase domain (COG0047; EC 6.3.5.3): BED41_RS07290 (WP_066744459.1, 237 aa)
  N(2)-formyl-N(1)-(5-phospho-beta-D-ribosyl)glycinamide + L-glutamine + ATP + H2O = 2-formamido-N(1)-(5-O-phospho-beta-D-ribosyl)acetamidine + L-glutamate + ADP + phosphate + H(+)
- PurS, Phosphoribosylformylglycinamidine (FGAM) synthase, PurS subunit (COG1828; EC 6.3.5.3): BED41_RS07295 (WP_066744461.1, 83 aa)
  N(2)-formyl-N(1)-(5-phospho-beta-D-ribosyl)glycinamide + L-glutamine + ATP + H2O = 2-formamido-N(1)-(5-O-phospho-beta-D-ribosyl)acetamidine + L-glutamate + ADP + phosphate + H(+)
- PurM, Phosphoribosylaminoimidazole (AIR) synthetase (COG0150; EC 6.3.3.1): BED41_RS07265 (WP_066744451.1, 337 aa)
  2-formamido-N(1)-(5-O-phospho-beta-D-ribosyl)acetamidine + ATP = 5-amino-1-(5-phospho-beta-D-ribosyl)imidazole + ADP + phosphate + H(+)
- PurE, Phosphoribosylcarboxyaminoimidazole (NCAIR) mutase (COG0041; EC 5.4.99.18): BED41_RS07245 (WP_066744445.1, 170 aa)
  5-carboxyamino-1-(5-phospho-D-ribosyl)imidazole + H(+) = 5-amino-1-(5-phospho-D-ribosyl)imidazole-4-carboxylate
- PurC, Phosphoribosylaminoimidazole-succinocarboxamide (SAICAR) synthase (COG0152; EC 6.3.2.6): BED41_RS07275 (WP_084002319.1, 237 aa)
  5-amino-1-(5-phospho-D-ribosyl)imidazole-4-carboxylate + L-aspartate + ATP = (2S)-2-[5-amino-1-(5-phospho-beta-D-ribosyl)imidazole-4-carboxamido]succinate + ADP + phosphate + 2 H(+)
- PurB, Adenylosuccinate lyase (COG0015; EC 4.3.2.2): BED41_RS09515 (WP_066745295.1, 438 aa)
  (1) N(6)-(1,2-dicarboxyethyl)-AMP = fumarate + AMP. (2) (2S)-2-[5-amino-1-(5-phospho-beta-D-ribosyl)imidazole-4-carboxamido]succinate = 5-amino-1-(5-phospho-beta-D-ribosyl)imidazole-4-carboxamide + fumarate
- PurH, Phosphoribosylaminoimidazolecarboxamide formyltransferase (AICAR transformylase) (COG0138; EC 2.1.2.3): BED41_RS07255 (WP_066744448.1, 511 aa)
  (6R)-10-formyltetrahydrofolate + 5-amino-1-(5-phospho-beta-D-ribosyl)imidazole-4-carboxamide = 5-formamido-1-(5-phospho-D-ribosyl)imidazole-4-carboxamide + (6S)-5,6,7,8-tetrahydrofolate
- PurA, Adenylosuccinate synthase (COG0104; EC 6.3.4.4): BED41_RS02385 (WP_066742627.1, 428 aa), BED41_RS08560 (WP_066744870.1, 429 aa)
  IMP + L-aspartate + GTP = N(6)-(1,2-dicarboxyethyl)-AMP + GDP + phosphate + 2 H(+)
- GuaB, IMP dehydrogenase/GMP reductase (COG0516; EC 1.1.1.205): BED41_RS09285 (WP_066745164.1, 493 aa)
  IMP + NAD(+) + H2O = XMP + NADH + H(+)
- GuaA1, GMP synthase, glutamine amidotransferase domain (COG0518; EC 6.3.5.2): BED41_RS05755 (WP_066743968.1, 512 aa)
  XMP + L-glutamine + ATP + H2O = GMP + L-glutamate + AMP + diphosphate + 2 H(+)
- GuaA2, GMP synthase, PP-ATPase domain/subunit (COG0519; EC 6.3.5.2): BED41_RS05755 (WP_066743968.1, 512 aa)
  XMP + L-glutamine + ATP + H2O = GMP + L-glutamate + AMP + diphosphate + 2 H(+)
Not found in this genome: PurT (COG0027), PurU (COG0788), PurK (COG0026), PurP (COG1759), PurO (COG3363)
